Organism: Tripterygium wilfordii
Source: MapMan bin assignment (PLAZA 5.0)

Genes assigned to this bin (2):
- TWI79G1269
- TWI75G0993

MapMan bin: External stimuli response > light > UV-B light > photoreceptor (UVR8)
Identifier: 26.1.3.1
Parent bin: External stimuli response > light > UV-B light
